Organism: Solanum tuberosum
Source: MapMan bin assignment (Mercator4 v7, UniTato)

Genes assigned to this bin (4):
Soltu.DM.06G004440 Soltu.DM.09G005190 Soltu.DM.10G024480 Soltu.DM.11G026620

MapMan bin: RNA biosynthesis > DNA-binding transcriptional regulation > helix-turn-helix DNA-binding domain > MYB  transcription factor family > R2R3-MYB transcription factor family > subgroup transcription factor *(MYB27/48/59)
Identifier: 14.5.3.9.2.21
Parent bin: RNA biosynthesis > DNA-binding transcriptional regulation > helix-turn-helix DNA-binding domain > MYB  transcription factor family > R2R3-MYB transcription factor family
